Protein lipoylation via endogenous pathway in Pseudomonas viridiflava ICMP 13104

Class: Protein modification. Proteins placed by automatic annotation (unreviewed entries).

Sub-pathway: protein N(6)-(lipoyl)lysine from octanoyl-[acyl-carrier-protein]
Step 1 of 2: lipoyl(octanoyl) transferase (EC 2.3.1.181). Genes: lipB (AO067_00285, A0A0W0I8Z4)
  octanoyl-[ACP] + L-lysyl-[protein] = N(6)-octanoyl-L-lysyl-[protein] + holo-[ACP] + H(+) [RHEA:17665]
Step 2 of 2: lipoyl synthase (EC 2.8.1.8). Genes: lipA (AO067_00280, A0A0W0I8D2)
  [[Fe-S] cluster scaffold protein carrying a second [4Fe-4S](2+) cluster] + N(6)-octanoyl-L-lysyl-[protein] + 2 oxidized [2Fe-2S]-[ferredoxin] + 2 S-adenosyl-L-methionine + 4 H(+) = [[Fe-S] cluster scaffold protein] + N(6)-[(R)-dihydrolipoyl]-L-lysyl-[protein] + 4 Fe(3+) + 2 hydrogen sulfide + 2 5'-deoxyadenosine + 2 L-methionine + 2 reduced [2Fe-2S]-[ferredoxin] [RHEA:16585]
